Organism: Lupinus albus
Source: MapMan bin assignment (PLAZA 5.0)

Genes assigned to this bin (2):
- Lalb_Chr10g0092301
- Lalb_Chr10g0092311

MapMan bin: Cell cycle organisation > germline development > embryogenesis > regulatory factor (GEX3)
Identifier: 13.7.4.2
Parent bin: Cell cycle organisation > germline development > embryogenesis
